Cell wall organisation > cutin and suberin > cuticular lipid formation > monoacylglyceryl ester monomer biosynthesis
Acer truncatum, MapMan bin assignment (PLAZA 5.0)

Identifier: 21.9.1.5
Parent bin: Cell wall organisation > cutin and suberin > cuticular lipid formation
Child terms with annotated genes: Cell wall organisation > cutin and suberin > cuticular lipid formation > monoacylglyceryl ester monomer biosynthesis > cutin sn-glycerol-3-phosphate acyltransferase (2); Cell wall organisation > cutin and suberin > cuticular lipid formation > monoacylglyceryl ester monomer biosynthesis > suberin sn-glycerol-3-phosphate acyltransferase (1)

Cell wall organisation > cutin and suberin > cuticular lipid formation > monoacylglyceryl ester monomer biosynthesis > cutin sn-glycerol-3-phosphate acyltransferase (2):
- Atru.chr8.2214
- Atru.chr5.506

Cell wall organisation > cutin and suberin > cuticular lipid formation > monoacylglyceryl ester monomer biosynthesis > suberin sn-glycerol-3-phosphate acyltransferase (1):
Atru.chr12.413
